Organism: Rattus norvegicus
EC: 3.1.3.7

Function:
Converts adenosine 3'-phosphate 5'-phosphosulfate (PAPS) to adenosine 5'-phosphosulfate (APS) and 3'(2')-phosphoadenosine 5'- phosphate (PAP) to AMP. Has 1000-fold lower activity towards inositol 1,4-bisphosphate (Ins(1,4)P2) and inositol 1,3,4-trisphosphate (Ins(1,3,4)P3), but does not hydrolyze Ins(1)P, Ins(3,4)P2, Ins(1,3,4,5)P4 or InsP6.

Reactions catalysed:
Phosphoadenosine phosphosulfate + Water => Adenosine phosphosulfate + Phosphate

Enzyme or complex: 3'(2'),5'-bisphosphate nucleotidase 1 (Bpnt1, UniProt Q9Z1N4)